DTTP biosynthesis in Streptococcus oralis subsp. dentisani

Class: Pyrimidine metabolism. Proteins placed by automatic annotation (unreviewed entries).

Member: thymidylate synthase (EC 2.1.1.45). Genes: thyA (CYK16_00315, A0A2I1UFK9)
  dUMP + (6R)-5,10-methylene-5,6,7,8-tetrahydrofolate = 7,8-dihydrofolate + dTMP [RHEA:12104]
